Betaine biosynthesis via choline pathway in Pseudomonas putida KT2440

Class: Amine and polyamine biosynthesis. Proteins placed by automatic annotation (unreviewed entries).

Other members. Genes: betI (PP_5719, A0A140FWS5)
